Protein lipoylation via endogenous pathway in Marinomonas alcarazii

Class: Protein modification. Proteins placed by automatic annotation (unreviewed entries).

Sub-pathway: protein N(6)-(lipoyl)lysine from octanoyl-[acyl-carrier-protein]
Step 1 of 2: lipoyl(octanoyl) transferase (EC 2.3.1.181). Genes: lipB (DFP75_101303, A0A318V9S2)
  octanoyl-[ACP] + L-lysyl-[protein] = N(6)-octanoyl-L-lysyl-[protein] + holo-[ACP] + H(+) [RHEA:17665]
Step 2 of 2: lipoyl synthase (EC 2.8.1.8). Genes: lipA (DFP75_101304, A0A318VKN9)
  [[Fe-S] cluster scaffold protein carrying a second [4Fe-4S](2+) cluster] + N(6)-octanoyl-L-lysyl-[protein] + 2 oxidized [2Fe-2S]-[ferredoxin] + 2 S-adenosyl-L-methionine + 4 H(+) = [[Fe-S] cluster scaffold protein] + N(6)-[(R)-dihydrolipoyl]-L-lysyl-[protein] + 4 Fe(3+) + 2 hydrogen sulfide + 2 5'-deoxyadenosine + 2 L-methionine + 2 reduced [2Fe-2S]-[ferredoxin] [RHEA:16585]
